Organism: Oryza sativa Indica Group
Source: PlantRegMap
Method: promoter scan with the factor's binding motif, no further support

Genes with the motif in their promoter (268):
BGIOSGA000097, BGIOSGA000173, BGIOSGA000439, BGIOSGA000501, BGIOSGA000667, BGIOSGA000733, BGIOSGA000882, BGIOSGA001011, BGIOSGA001018, BGIOSGA001293, BGIOSGA001324, BGIOSGA001363, BGIOSGA001782, BGIOSGA002136, BGIOSGA002186, BGIOSGA002204, BGIOSGA002403, BGIOSGA002412, BGIOSGA002593, BGIOSGA002890, BGIOSGA003052, BGIOSGA003302, BGIOSGA003441, BGIOSGA003458, BGIOSGA003881,
BGIOSGA003895, BGIOSGA003898, BGIOSGA004064, BGIOSGA004277, BGIOSGA004375, BGIOSGA004470, BGIOSGA004477, BGIOSGA004701, BGIOSGA004703, BGIOSGA004738, BGIOSGA004886, BGIOSGA004900, BGIOSGA005116, BGIOSGA005178, BGIOSGA005215, BGIOSGA005324, BGIOSGA005459, BGIOSGA005640, BGIOSGA006008, BGIOSGA006280, BGIOSGA006573, BGIOSGA006788, BGIOSGA006792, BGIOSGA007002, BGIOSGA007078,
BGIOSGA007193, BGIOSGA007219, BGIOSGA007706, BGIOSGA007935, BGIOSGA007977, BGIOSGA008085, BGIOSGA008233, BGIOSGA008504, BGIOSGA008551, BGIOSGA008708, BGIOSGA008828, BGIOSGA009127, BGIOSGA009173, BGIOSGA009370, BGIOSGA009685, BGIOSGA009969, BGIOSGA010507, BGIOSGA010508, BGIOSGA010608, BGIOSGA010615, BGIOSGA011297, BGIOSGA011384, BGIOSGA011481, BGIOSGA011483, BGIOSGA011755,
BGIOSGA011799, BGIOSGA011817, BGIOSGA012027, BGIOSGA012321, BGIOSGA012669, BGIOSGA012838, BGIOSGA012999, BGIOSGA013216, BGIOSGA013358, BGIOSGA013621, BGIOSGA013964, BGIOSGA015015, BGIOSGA015052, BGIOSGA015262, BGIOSGA015534, BGIOSGA015557, BGIOSGA015566, BGIOSGA015589, BGIOSGA015671, BGIOSGA015776, BGIOSGA015845, BGIOSGA016145, BGIOSGA016205, BGIOSGA016213, BGIOSGA016366,
BGIOSGA016373, BGIOSGA016382, BGIOSGA016453, BGIOSGA016476, BGIOSGA016480, BGIOSGA016483, BGIOSGA016575, BGIOSGA016736, BGIOSGA016792, BGIOSGA017094, BGIOSGA017119, BGIOSGA017125, BGIOSGA017181, BGIOSGA017240, BGIOSGA017411, BGIOSGA017543, BGIOSGA017783, BGIOSGA017796, BGIOSGA017870, BGIOSGA018263, BGIOSGA018390, BGIOSGA018490, BGIOSGA018579, BGIOSGA018751, BGIOSGA018808,
BGIOSGA019286, BGIOSGA019323, BGIOSGA019373, BGIOSGA019551, BGIOSGA019576, BGIOSGA019611, BGIOSGA019716, BGIOSGA019719, BGIOSGA019786, BGIOSGA020038, BGIOSGA020273, BGIOSGA020296, BGIOSGA020521, BGIOSGA020568, BGIOSGA021027, BGIOSGA021461, BGIOSGA021725, BGIOSGA021792, BGIOSGA021947, BGIOSGA021989, BGIOSGA022302, BGIOSGA022328, BGIOSGA022645, BGIOSGA023047, BGIOSGA023153,
BGIOSGA023194, BGIOSGA023344, BGIOSGA023673, BGIOSGA023693, BGIOSGA023907, BGIOSGA023967, BGIOSGA024246, BGIOSGA024306, BGIOSGA024331, BGIOSGA024479, BGIOSGA024627, BGIOSGA024817, BGIOSGA024831, BGIOSGA024894, BGIOSGA024949, BGIOSGA025181, BGIOSGA025243, BGIOSGA025400, BGIOSGA025515, BGIOSGA025555, BGIOSGA025698, BGIOSGA025827, BGIOSGA026342, BGIOSGA026483, BGIOSGA026658,
BGIOSGA026745, BGIOSGA026771, BGIOSGA026875, BGIOSGA026890, BGIOSGA026993, BGIOSGA026999, BGIOSGA027066, BGIOSGA027296, BGIOSGA027384, BGIOSGA027510, BGIOSGA027530, BGIOSGA027630, BGIOSGA027706, BGIOSGA027788, BGIOSGA027847, BGIOSGA027934, BGIOSGA027975, BGIOSGA028021, BGIOSGA028335, BGIOSGA028409, BGIOSGA028459, BGIOSGA029040, BGIOSGA029074, BGIOSGA029208, BGIOSGA029474,
BGIOSGA029663, BGIOSGA029797, BGIOSGA029847, BGIOSGA029848, BGIOSGA031007, BGIOSGA031012, BGIOSGA031053, BGIOSGA031071, BGIOSGA031210, BGIOSGA031602, BGIOSGA031659, BGIOSGA031728, BGIOSGA031738, BGIOSGA031827, BGIOSGA032078, BGIOSGA032147, BGIOSGA032148, BGIOSGA032456, BGIOSGA032493, BGIOSGA032502, BGIOSGA032635, BGIOSGA032665, BGIOSGA032856, BGIOSGA033144, BGIOSGA033246,
BGIOSGA033385, BGIOSGA033472, BGIOSGA033982, BGIOSGA034035, BGIOSGA034060, BGIOSGA034394, BGIOSGA034574, BGIOSGA034709, BGIOSGA034729, BGIOSGA034744, BGIOSGA034787, BGIOSGA034842, BGIOSGA035087, BGIOSGA035292, BGIOSGA035535, BGIOSGA035582, BGIOSGA035835, BGIOSGA036028, BGIOSGA036046, BGIOSGA036061, BGIOSGA036181, BGIOSGA036208, BGIOSGA036283, BGIOSGA036536, BGIOSGA036933,
BGIOSGA037165, BGIOSGA037345, BGIOSGA037378, BGIOSGA037468, BGIOSGA037586, BGIOSGA037619, BGIOSGA037694, BGIOSGA037908, BGIOSGA038486, BGIOSGA038675, BGIOSGA038714, BGIOSGA038791, BGIOSGA038832, BGIOSGA039003, BGIOSGA039077, BGIOSGA039365, BGIOSGA039762, BGIOSGA040342

Regulon: BGIOSGA011539 targets
